Butanoate metabolism - Desulfovibrio piger
KEGG pathway dpg00650
Organism: Desulfovibrio piger (Prokaryotes > Bacteria > Thermodesulfobacteriota > Desulfovibrio)
Genes are placed on KEGG's reference pathway by orthology. The organism may not use every step.
Only part of this genome's gene assignments is listed here.
Class: Metabolism > Carbohydrate metabolism

[Reactions]
- Pyruvate => (S)-2-Acetolactate. (S)-2-Acetolactate + CO2 <=> 2 Pyruvate (R00226, EC 2.2.1.6). Catalysed by acetolactate synthase I/II/III large subunit: DESPIGER_1224.
- Pyruvate => Acetyl-CoA. 2 Reduced ferredoxin + Acetyl-CoA + CO2 + 2 H+ <=> 2 Oxidized ferredoxin + Pyruvate + CoA (R01196, EC 1.2.7.1, 1.2.7.11). Catalysed by 2-oxoglutarate/2-oxoacid ferredoxin oxidoreductase subunit alpha: DESPIGER_1178; 2-oxoglutarate/2-oxoacid ferredoxin oxidoreductase subunit beta: DESPIGER_1179, DESPIGER_2061; pyruvate-ferredoxin/flavodoxin oxidoreductase: DESPIGER_2114.
